# Chromatin organisation

Organism: Lolium perenne
Source: MapMan bin assignment (PLAZA 5.0)

Chromatin organisation > chromatin structure (68):
V3.Lp_chr4_0G3628, V3.Lp_chr1_0G4448, V3.Lp_chr4_0G19804, V3.Lp_chr2_0G19334, V3.Lp_chr7_0.1G8184, V3.Lp_chr1_0G7136, V3.Lp_chr4_0G27852, V3.Lp_chr3_0G2728, V3.Lp_chr3_0G18128, V3.Lp_chr5_0G18190, V3.Lp_chr7_0.1G936, V3.Lp_chr6_0G3228, V3.Lp_chr1_0G13728, V3.Lp_chr4_0G15084, V3.Lp_chr3_0G5708, V3.Lp_chr3_0G2344, V3.Lp_chr2_0G10896, V3.Lp_chr7_0.1G12502, V3.Lp_chr1_0G14944, V3.Lp_chr6_0G4240, V3.Lp_chr1_0G1160, V3.Lp_chr4_0G19240, V3.Lp_chr3_0G21716, V3.Lp_chr4_0G19212, V3.Lp_chr6_0G13278,
V3.Lp_chr6_0G6218, V3.Lp_chr5_0G16616, V3.Lp_chr3_0G2314, V3.Lp_chr6_0G6212, V3.Lp_chr2_0G16650, V3.Lp_chr7_0.1G9340, V3.Lp_chr3_0G18894, V3.Lp_chr4_0G19226, V3.Lp_chr1_0G10520, V3.Lp_chr3_0G18592, V3.Lp_chr5_0G18260, V3.Lp_chr3_0G14876, V3.Lp_chr4_0G16672, V3.Lp_chr1_0G13734, V3.Lp_chr3_0G21708, V3.Lp_chr6_0G13684, V3.Lp_chr6_0G3226, V3.Lp_chr1_0G19336, V3.Lp_chr1_0G14970, V3.Lp_chr4_0G11758, V3.Lp_chr5_0G2798, V3.Lp_chr2_0G19574, V3.Lp_chr7_0.1G3270, V3.Lp_chr3_0G21704, V3.Lp_chr2_0G7320,
V3.Lp_chr7_0.1G520, V3.Lp_chr4_0G20208, V3.Lp_chr3_0G18770, V3.Lp_chr7_0.1G528, V3.Lp_chr7_0.1G8194, V3.Lp_chr3_0G22778, V3.Lp_chr1_0G13750, V3.Lp_chr4_0G17776, V3.Lp_chr6_0G6136, V3.Lp_chr4_0G27768, V3.Lp_chr4_0G9050, V3.Lp_chr6_0G6182, V3.Lp_chr6_0G10556, V3.Lp_chr3_0G14362, V3.Lp_chr2_0G19860, V3.Lp_chr4_0G19214, V3.Lp_chr1_0G15578, V3.Lp_chr2_0G22036

Chromatin organisation > histone chaperone activities (29):
V3.Lp_chr4_0G8036, V3.Lp_chr4_0G338, V3.Lp_chr2_0G21846, V3.Lp_chr5_0G18822, V3.Lp_chr6_0G1570, V3.Lp_chr2_0G11378, V3.Lp_chr5_0G6902, V3.Lp_chr6_0G6926, V3.Lp_chr4_0G9172, V3.Lp_chr7_0.1G4198, V3.Lp_chr2_0G12616, V3.Lp_chr4_0G3540, V3.Lp_chr4_0G332, V3.Lp_chr3_0G15724, V3.Lp_chr4_0G20320, V3.Lp_chr1_0G12266, V3.Lp_chr7_0.1G5710, V3.Lp_chr2_0G110, V3.Lp_chr2_0G12554, V3.Lp_chr3_0G21294, V3.Lp_chr7_0.1G926, V3.Lp_chr5_0G17696, V3.Lp_chr2_0G17710, V3.Lp_chr1_0G15572, V3.Lp_chr2_0G12550,
V3.Lp_chr2_0G17716, V3.Lp_chr7_0.1G7944, V3.Lp_chr2_0G12552, V3.Lp_chr3_0G8618

Chromatin organisation > post-translational histone modification (171):
V3.Lp_chr1_0G12418, V3.Lp_chr1_0G13674, V3.Lp_chr1_0G15480, V3.Lp_chr1_0G15520, V3.Lp_chr1_0G16178, V3.Lp_chr1_0G1702, V3.Lp_chr1_0G17416, V3.Lp_chr1_0G18352, V3.Lp_chr1_0G1890, V3.Lp_chr1_0G19580, V3.Lp_chr1_0G19846, V3.Lp_chr1_0G19972, V3.Lp_chr1_0G2052, V3.Lp_chr1_0G2460, V3.Lp_chr1_0G3400, V3.Lp_chr1_0G3576, V3.Lp_chr1_0G4472, V3.Lp_chr1_0G4586, V3.Lp_chr1_0G48, V3.Lp_chr1_0G6332, V3.Lp_chr1_0G6728, V3.Lp_chr1_0G9906, V3.Lp_chr2_0G10838, V3.Lp_chr2_0G11318, V3.Lp_chr2_0G11632,
V3.Lp_chr2_0G11876, V3.Lp_chr2_0G14474, V3.Lp_chr2_0G15282, V3.Lp_chr2_0G1584, V3.Lp_chr2_0G16286, V3.Lp_chr2_0G16782, V3.Lp_chr2_0G19162, V3.Lp_chr2_0G20464, V3.Lp_chr2_0G21690, V3.Lp_chr2_0G2814, V3.Lp_chr2_0G3140, V3.Lp_chr2_0G3598, V3.Lp_chr2_0G3998, V3.Lp_chr2_0G4436, V3.Lp_chr2_0G4440, V3.Lp_chr2_0G5184, V3.Lp_chr2_0G5518, V3.Lp_chr2_0G6080, V3.Lp_chr2_0G6380, V3.Lp_chr2_0G6804, V3.Lp_chr2_0G6990, V3.Lp_chr2_0G7082, V3.Lp_chr2_0G776, V3.Lp_chr2_0G8470, V3.Lp_chr3_0G10848,
V3.Lp_chr3_0G11866, V3.Lp_chr3_0G12016, V3.Lp_chr3_0G12234, V3.Lp_chr3_0G12626, V3.Lp_chr3_0G12704, V3.Lp_chr3_0G12958, V3.Lp_chr3_0G14068, V3.Lp_chr3_0G1590, V3.Lp_chr3_0G16068, V3.Lp_chr3_0G16110, V3.Lp_chr3_0G17278, V3.Lp_chr3_0G18336, V3.Lp_chr3_0G18836, V3.Lp_chr3_0G19104, V3.Lp_chr3_0G19564, V3.Lp_chr3_0G19668, V3.Lp_chr3_0G21416, V3.Lp_chr3_0G22112, V3.Lp_chr3_0G22284, V3.Lp_chr3_0G22286, V3.Lp_chr3_0G22288, V3.Lp_chr3_0G22316, V3.Lp_chr3_0G23818, V3.Lp_chr3_0G3404, V3.Lp_chr3_0G8090,
V3.Lp_chr3_0G8392, V3.Lp_chr3_0G8858, V3.Lp_chr4_0G10138, V3.Lp_chr4_0G10574, V3.Lp_chr4_0G10998, V3.Lp_chr4_0G13066, V3.Lp_chr4_0G15302, V3.Lp_chr4_0G17048, V3.Lp_chr4_0G17130, V3.Lp_chr4_0G18120, V3.Lp_chr4_0G20614, V3.Lp_chr4_0G21878, V3.Lp_chr4_0G25632, V3.Lp_chr4_0G26252, V3.Lp_chr4_0G26690, V3.Lp_chr4_0G2676, V3.Lp_chr4_0G3638, V3.Lp_chr4_0G3966, V3.Lp_chr4_0G3968, V3.Lp_chr4_0G3970, V3.Lp_chr4_0G4906, V3.Lp_chr4_0G5470, V3.Lp_chr4_0G5718, V3.Lp_chr4_0G5732, V3.Lp_chr4_0G6412,
V3.Lp_chr4_0G7274, V3.Lp_chr4_0G7306, V3.Lp_chr4_0G8076, V3.Lp_chr4_0G9140, V3.Lp_chr4_0G9172, V3.Lp_chr4_0G9374, V3.Lp_chr5_0G10120, V3.Lp_chr5_0G10188, V3.Lp_chr5_0G10662, V3.Lp_chr5_0G10778, V3.Lp_chr5_0G11170, V3.Lp_chr5_0G11680, V3.Lp_chr5_0G12292, V3.Lp_chr5_0G12336, V3.Lp_chr5_0G1520, V3.Lp_chr5_0G15492, V3.Lp_chr5_0G15852, V3.Lp_chr5_0G16400, V3.Lp_chr5_0G18382, V3.Lp_chr5_0G18658, V3.Lp_chr5_0G18896, V3.Lp_chr5_0G2222, V3.Lp_chr5_0G2246, V3.Lp_chr5_0G4952, V3.Lp_chr5_0G6124,
V3.Lp_chr5_0G6776, V3.Lp_chr5_0G6858, V3.Lp_chr5_0G768, V3.Lp_chr5_0G8004, V3.Lp_chr5_0G9208, V3.Lp_chr6_0G10036, V3.Lp_chr6_0G13938, V3.Lp_chr6_0G14010, V3.Lp_chr6_0G14322, V3.Lp_chr6_0G14962, V3.Lp_chr6_0G1498, V3.Lp_chr6_0G1540, V3.Lp_chr6_0G16444, V3.Lp_chr6_0G16934, V3.Lp_chr6_0G20282, V3.Lp_chr6_0G2532, V3.Lp_chr6_0G2542, V3.Lp_chr6_0G3048, V3.Lp_chr6_0G3182, V3.Lp_chr6_0G6210, V3.Lp_chr6_0G6848, V3.Lp_chr6_0G810, V3.Lp_chr6_0G812, V3.Lp_chr6_0G814, V3.Lp_chr6_0G9260,
V3.Lp_chr6_0G9730, V3.Lp_chr7_0.1G10410, V3.Lp_chr7_0.1G10894, V3.Lp_chr7_0.1G10896, V3.Lp_chr7_0.1G10906, V3.Lp_chr7_0.1G11268, V3.Lp_chr7_0.1G12594, V3.Lp_chr7_0.1G3264, V3.Lp_chr7_0.1G3668, V3.Lp_chr7_0.1G3874, V3.Lp_chr7_0.1G4842, V3.Lp_chr7_0.1G5714, V3.Lp_chr7_0.1G7054, V3.Lp_chr7_0.1G712, V3.Lp_chr7_0.1G7306, V3.Lp_chr7_0.1G7402, V3.Lp_chr7_0.1G7498, V3.Lp_chr7_0.1G9206, V3.Lp_chr7_0.1G9290, V3.Lp_chr7_0.1G9576, V3.Lp_chr7_0.1G9578

Chromatin organisation > nucleosome remodeling (90):
- V3.Lp_chr2_0G7952
- V3.Lp_chr2_0G2364
- V3.Lp_chr6_0G9970
- V3.Lp_chr6_0G11576
- V3.Lp_chr3_0G14586
- V3.Lp_chr2_0G8334
- V3.Lp_chr2_0G10594
- V3.Lp_chr1_0G3734
- V3.Lp_chr5_0G8004
- V3.Lp_chr3_0G8850
- V3.Lp_chr2_0G1154
- V3.Lp_chr4_0G20532
- V3.Lp_chr4_0G14394
- V3.Lp_chr4_0G3476
- V3.Lp_chr1_0G15480
- V3.Lp_chr5_0G6954
- V3.Lp_chr5_0G13384
- V3.Lp_chr4_0G29840
- V3.Lp_chr1_0G9906
- V3.Lp_scaffold_296G4
- V3.Lp_chr7_0.1G2670
- V3.Lp_chr6_0G2488
- V3.Lp_chr2_0G11956
- V3.Lp_chr7_0.1G1540
- V3.Lp_chr2_0G22798
- V3.Lp_chr6_0G8298
- V3.Lp_chr5_0G17696
- V3.Lp_chr4_0G4300
- V3.Lp_chr2_0G21712
- V3.Lp_chr1_0G2938
- V3.Lp_chr1_0G11032
- V3.Lp_chr4_0G7274
- V3.Lp_chr3_0G12930
- V3.Lp_chr7_0.1G6896
- V3.Lp_chr5_0G10094
- V3.Lp_chr2_0G15872
- V3.Lp_chr7_0.1G12386
- V3.Lp_chr2_0G7948
- V3.Lp_chr1_0G19878
- V3.Lp_chr7_0.1G8108
- V3.Lp_chr7_0.1G4028
- V3.Lp_chr3_0G656
- V3.Lp_chr4_0G13152
- V3.Lp_chr6_0G9828
- V3.Lp_chr3_0G3022
- V3.Lp_chr4_0G28
- V3.Lp_chr4_0G2916
- V3.Lp_chr5_0G10760
- V3.Lp_chr3_0G18336
- V3.Lp_chr2_0G6080
- V3.Lp_chr7_0.1G712
- V3.Lp_chr4_0G14846
- V3.Lp_chr7_0.1G7060
- V3.Lp_chr5_0G7862
- V3.Lp_chr6_0G6010
- V3.Lp_chr1_0G4780
- V3.Lp_chr5_0G18382
- V3.Lp_chr6_0G3890
- V3.Lp_chr4_0G6528
- V3.Lp_scaffold_296G2
- V3.Lp_chr2_0G4050
- V3.Lp_chr1_0G18118
- V3.Lp_chr2_0G5636
- V3.Lp_chr6_0G1038
- V3.Lp_chr4_0G11584
- V3.Lp_chr1_0G3350
- V3.Lp_chr6_0G8302
- V3.Lp_chr3_0G12932
- V3.Lp_chr3_0G1606
- V3.Lp_chr4_0G6078
- V3.Lp_chr5_0G10804
- V3.Lp_chr5_0G4192
- V3.Lp_chr1_0G8026
- V3.Lp_chr1_0G4800
- V3.Lp_chr2_0G2344
- V3.Lp_chr3_0G2454
- V3.Lp_chr3_0G24338
- V3.Lp_chr2_0G3156
- V3.Lp_chr4_0G28984
- V3.Lp_chr2_0G3782
- V3.Lp_chr5_0G8946
- V3.Lp_chr2_0G19348
- V3.Lp_chr3_0G19326
- V3.Lp_chr4_0G17060
- V3.Lp_chr6_0G19788
- V3.Lp_chr2_0G14932
- V3.Lp_chr2_0G14554
- V3.Lp_chr5_0G16068
- V3.Lp_chr3_0G1070
- V3.Lp_chr6_0G16710

Chromatin organisation > DNA methylation (101):
- V3.Lp_chr1_0G11334
- V3.Lp_chr1_0G12642
- V3.Lp_chr1_0G12806
- V3.Lp_chr1_0G12808
- V3.Lp_chr1_0G14044
- V3.Lp_chr1_0G14094
- V3.Lp_chr1_0G14100
- V3.Lp_chr1_0G16026
- V3.Lp_chr1_0G17926
- V3.Lp_chr1_0G3908
- V3.Lp_chr1_0G6036
- V3.Lp_chr1_0G6612
- V3.Lp_chr1_0G8774
- V3.Lp_chr1_0G9742
- V3.Lp_chr2_0G10682
- V3.Lp_chr2_0G10904
- V3.Lp_chr2_0G14020
- V3.Lp_chr2_0G15522
- V3.Lp_chr2_0G16916
- V3.Lp_chr2_0G18398
- V3.Lp_chr2_0G21096
- V3.Lp_chr2_0G4226
- V3.Lp_chr2_0G5082
- V3.Lp_chr2_0G540
- V3.Lp_chr2_0G9616
- V3.Lp_chr2_0G9742
- V3.Lp_chr3_0G10548
- V3.Lp_chr3_0G10554
- V3.Lp_chr3_0G10556
- V3.Lp_chr3_0G11352
- V3.Lp_chr3_0G12164
- V3.Lp_chr3_0G12862
- V3.Lp_chr3_0G13274
- V3.Lp_chr3_0G13610
- V3.Lp_chr3_0G13612
- V3.Lp_chr3_0G14502
- V3.Lp_chr3_0G17534
- V3.Lp_chr3_0G18786
- V3.Lp_chr3_0G20116
- V3.Lp_chr3_0G22292
- V3.Lp_chr3_0G25426
- V3.Lp_chr3_0G4098
- V3.Lp_chr3_0G4142
- V3.Lp_chr3_0G4152
- V3.Lp_chr3_0G5388
- V3.Lp_chr3_0G7000
- V3.Lp_chr3_0G9602
- V3.Lp_chr4_0G12718
- V3.Lp_chr4_0G12744
- V3.Lp_chr4_0G13190
- V3.Lp_chr4_0G16684
- V3.Lp_chr4_0G17126
- V3.Lp_chr4_0G17310
- V3.Lp_chr4_0G17758
- V3.Lp_chr4_0G18188
- V3.Lp_chr4_0G19338
- V3.Lp_chr4_0G20164
- V3.Lp_chr4_0G23902
- V3.Lp_chr4_0G24210
- V3.Lp_chr4_0G25720
- V3.Lp_chr4_0G28686
- V3.Lp_chr4_0G3636
- V3.Lp_chr4_0G6530
- V3.Lp_chr4_0G8820
- V3.Lp_chr5_0G10108
- V3.Lp_chr5_0G10142
- V3.Lp_chr5_0G10322
- V3.Lp_chr5_0G10736
- V3.Lp_chr5_0G15718
- V3.Lp_chr5_0G1616
- V3.Lp_chr5_0G16534
- V3.Lp_chr5_0G17094
- V3.Lp_chr5_0G2756
- V3.Lp_chr5_0G6638
- V3.Lp_chr5_0G6728
- V3.Lp_chr6_0G12002
- V3.Lp_chr6_0G18606
- V3.Lp_chr6_0G19970
- V3.Lp_chr6_0G3212
- V3.Lp_chr7_0.1G10022
- V3.Lp_chr7_0.1G11150
- V3.Lp_chr7_0.1G11762
- V3.Lp_chr7_0.1G11806
- V3.Lp_chr7_0.1G12042
- V3.Lp_chr7_0.1G12244
- V3.Lp_chr7_0.1G12362
- V3.Lp_chr7_0.1G12380
- V3.Lp_chr7_0.1G2562
- V3.Lp_chr7_0.1G2976
- V3.Lp_chr7_0.1G3346
- V3.Lp_chr7_0.1G3568
- V3.Lp_chr7_0.1G3818
- V3.Lp_chr7_0.1G4176
- V3.Lp_chr7_0.1G4800
- V3.Lp_chr7_0.1G660
- V3.Lp_chr7_0.1G6660
- V3.Lp_chr7_0.1G7588
- V3.Lp_chr7_0.1G8320
- V3.Lp_chr7_0.1G9894
- V3.Lp_scaffold_291G18
- V3.Lp_scaffold_723G26

Chromatin organisation > organelle machinery (3):
- V3.Lp_chr3_0G23484
- V3.Lp_chr4_0G4940
- V3.Lp_chr5_0G18770

Identifier: 12
Child terms with annotated genes: Chromatin organisation > chromatin structure (68); Chromatin organisation > histone chaperone activities (29); Chromatin organisation > post-translational histone modification (171); Chromatin organisation > nucleosome remodeling (90); Chromatin organisation > DNA methylation (101); Chromatin organisation > organelle machinery (3)
